Glycine biosynthesis in Deinococcus soli (ex Cha et al. 2016)

Class: Amino-acid biosynthesis. Proteins placed by automatic annotation (unreviewed entries).

Sub-pathway: glycine from L-serine
Step 1 of 1: glycine hydroxymethyltransferase (EC 2.1.2.1). Genes: glyA (J2Y00_004248, A0A0F7JKQ6)
  (6R)-5,10-methylene-5,6,7,8-tetrahydrofolate + glycine + H2O = (6S)-5,6,7,8-tetrahydrofolate + L-serine [RHEA:15481]
